# Leptospira interrogans serovar Szwajizak USDA MIL-020

Carbohydrate-active enzymes of this genome, by CAZy family (locus or protein name [GenBank protein]).
Taxonomy ID: 312177
Lineage: cellular organisms; Bacteria; Pseudomonadati; Spirochaetota; Leptospiria; Leptospirales; Leptospiraceae; Leptospira; Leptospira interrogans
Glycoside Hydrolases (GH) in 15 proteins; GlycosylTransferases (GT) in 49 proteins; Carbohydrate Esterases (CE) in 1 proteins; Carbohydrate-Binding Modules (CBM) in 8 proteins

GH3 (1): ACO1KB_11595 [XSA76946.1]
GH5 (1): ACO1KB_21125 [XSA80066.1]
GH18 (2): ACO1KB_10090 [XSA76674.1]; ACO1KB_03075 [XSA78651.1]
GH23 (2): ACO1KB_21435 [XSA80121.1]; ACO1KB_04375 [XSA78877.1]
GH25 (1): ACO1KB_19435 [XSA80322.1]
GH31 (1): ACO1KB_06200 [XSA79188.1]
GH36 (1): ACO1KB_06305 [XSA79209.1]
GH42 (1): ACO1KB_00155 [XSA78150.1]
GH43 (1): ACO1KB_12875 (fragment) [XSA77174.1]
GH102 (1): ACO1KB_01455 [XSA78377.1]
GH171 (2): ACO1KB_09220 [XSA76521.1]; ACO1KB_03130 [XSA78661.1]
GHnc (1): ACO1KB_18150 [XSA78064.1]
GT2 (16): ACO1KB_07940 [XSA79502.1]; ACO1KB_08000 [XSA79510.1]; ACO1KB_07995 [XSA79509.1]; ACO1KB_12910 [XSA77181.1]; ACO1KB_09520 [XSA76573.1]; ACO1KB_07830 [XSA79482.1]; ACO1KB_09100 [XSA76501.1]; ACO1KB_15275 [XSA77566.1]; ACO1KB_08005 [XSA79511.1]; ACO1KB_15705 [XSA77630.1]; ACO1KB_07965 [XSA79503.1]; ACO1KB_15335 [XSA77578.1]; ACO1KB_09020 [XSA76489.1]; ACO1KB_07615 [XSA79711.1]; ACO1KB_06085 [XSA79166.1]; ACO1KB_07970 [XSA79504.1]
GT4 (11): ACO1KB_20900 [XSA80031.1]; ACO1KB_07890 [XSA79492.1]; ACO1KB_16970 [XSA77850.1]; ACO1KB_09925 [XSA76644.1]; ACO1KB_16975 [XSA77851.1]; ACO1KB_16980 [XSA77852.1]; ACO1KB_10535 [XSA76755.1]; ACO1KB_03860 [XSA78786.1]; ACO1KB_04040 [XSA78814.1]; ACO1KB_18030 [XSA78043.1]; ACO1KB_07850 [XSA79486.1]
GT9 (2): ACO1KB_09930 [XSA76645.1]; ACO1KB_12035 [XSA77027.1]
GT19 (1): ACO1KB_05715 (LpxB) [XSA79104.1]
GT26 (1): ACO1KB_09080 [XSA76499.1]
GT28 (1): ACO1KB_09335 [XSA76540.1]
GT30 (1): ACO1KB_07225 [XSA79372.1]
GT51 (6): ACO1KB_01340 [XSA78355.1]; ACO1KB_03590 [XSA78740.1]; ACO1KB_05235 [XSA79023.1]; ACO1KB_09995 (PbpC) [XSA79752.1]; ACO1KB_19735 [XSA80376.1]; ACO1KB_05370 [XSA79046.1]
GT89 (2): ACO1KB_09040 [XSA76492.1]; ACO1KB_18825 [XSA80208.1]
GT119 (2): ACO1KB_09330 [XSA76539.1]; ACO1KB_12280 (RodA) [XSA77071.1]
GT121 (2): ACO1KB_09515 [XSA76572.1]; ACO1KB_09915 [XSA79749.1]
GTnc (4): ACO1KB_07925 [XSA79499.1]; ACO1KB_07915 [XSA79497.1]; ACO1KB_07730 [XSA79464.1]; ACO1KB_20895 [XSA80030.1]
CE11 (1): ACO1KB_10505 (LpxC) [XSA76749.1]
CBM50 (6): ACO1KB_10830 [XSA79760.1]; ACO1KB_13080 [XSA77210.1]; ACO1KB_12545 [XSA77115.1]; ACO1KB_16630 [XSA77790.1]; ACO1KB_17920 [XSA78025.1]; ACO1KB_20610 [XSA79986.1]
CBM50+CBM50 (1): ACO1KB_05360 [XSA79044.1]
CBMnc (1): ACO1KB_08735 [XSA79631.1]